Organism: Rattus norvegicus (translated from human by orthology)
Modification: phosphorylation

Substrates and sites (the sources may list a subunit or partner of the modifying enzyme):
1. Anxa2: Tyr24 [SIGNOR; PMID 33941853]
2. Cdk4: Tyr17 [SIGNOR; PMID 18479465]
3. Yap1: Tyr373 [SIGNOR; PMID 23245941, 35041461]
4. [this protein]: Tyr32 [PhosphoSite]; Tyr424 [PhosphoSite, SIGNOR; PMID 9794236]

Enzyme: Yes1
Protein name: Tyrosine-protein kinase Yes